Porphyrin metabolism - Corynebacterium marquesiae YSMAA1_1_H4
KEGG pathway cmau00860
Organism: Corynebacterium marquesiae YSMAA1_1_H4 (Prokaryotes > Bacteria > Actinomycetota > Mycobacteriales)
Projected from a reference pathway through KEGG orthologs, so not all of it need apply to this organism.
Only part of this genome's gene assignments is listed here.
Class: Metabolism > Metabolism of cofactors and vitamins

Porphyrins are a group of chemical compounds with the backbone ring structure consisting of four linked pyrrole units. Metal complexes of porphyrins, as well as those of corrinoids with the one-carbon shorter ring structure, play important biological roles. They include iron-containing heme, magnesium-containing chlorophyll, nickel-containing coenzyme F430 and cobalt-containing cobamide (such as vitamin B12 coenzyme) as shown in this map.

Reactions:
  L-Glutamate => L-Glutamyl-tRNA(Glu). tRNA(Glu) + L-Glutamate + ATP <=> L-Glutamyl-tRNA(Glu) + Diphosphate + AMP (R05578, EC 6.1.1.17). Catalysed by glutamyl-tRNA synthetase: gltX (ACKFR3_00405), gluQRS (ACKFR3_04780).
